Carbohydrate-active enzymes of one genome, by CAZy family (locus or protein name [GenBank protein]).
Glycoside Hydrolases (GH) in 37 proteins; GlycosylTransferases (GT) in 44 proteins; Polysaccharide Lyases (PL) in 1 proteins; Carbohydrate Esterases (CE) in 2 proteins; Carbohydrate-Binding Modules (CBM) in 6 proteins

GH1
  AKL17_1285 [AMY68541.1]
GH3
  AKL17_2528 [AMY69771.1]
GH8
  AKL17_3068 (fragment) [AMY70301.1]
  AKL17_3069 (fragment) [AMY70302.1]
  AKL17_1358 (fragment) [AMY68613.1]
GH13
  AKL17_1290 [AMY68546.1]
  AKL17_1309 [AMY68565.1]
  AKL17_4626 [AMY71836.1]
GH23
  AKL17_1p0120 [AMY72121.1]
  AKL17_0503 [AMY67763.1]
  AKL17_3669 [AMY70892.1]
  AKL17_4022 [AMY71244.1]
  AKL17_4375 [AMY71587.1]
  AKL17_0344 [AMY67606.1]
  AKL17_1p0115 [AMY72116.1]
  AKL17_3527 [AMY70751.1]
  AKL17_4635 [AMY71845.1]
  AKL17_4370 [AMY71582.1]
  AKL17_2470 [AMY69715.1]
GH25
  AKL17_0633 [AMY67893.1]
GH28
  AKL17_3864 [AMY71086.1]
GH102
  AKL17_4513 [AMY71725.1]
GH103
  AKL17_3742 [AMY70965.1]
  AKL17_4142 [AMY71358.1]
  AKL17_0356 [AMY67618.1]
GH105
  AKL17_3865 [AMY71087.1]
GH108
  AKL17_1743 [AMY68995.1]
GH186
  AKL17_2053 [AMY69300.1]
  AKL17_1098 [AMY68354.1]
GHnc
  AKL17_4657 [AMY71867.1]
  AKL17_0779 [AMY68038.1]
GT2
  AKL17_3076 (fragment) [AMY70309.1]
  AKL17_1099 [AMY68355.1]
  AKL17_4309 [AMY71521.1]
  AKL17_3456 [AMY70681.1]
  AKL17_3075 (fragment) [AMY70308.1]
  AKL17_2691 [AMY69930.1]
  AKL17_0288 [AMY67550.1]
  AKL17_4596 [AMY71807.1]
  AKL17_1361 [AMY68616.1]
  AKL17_0290 [AMY67552.1]
  AKL17_1760 [AMY69012.1]
GT4
  AKL17_3334 [AMY70566.1]
  AKL17_2545 [AMY69788.1]
  AKL17_3341 [AMY70573.1]
  AKL17_1761 [AMY69013.1]
  AKL17_4305 [AMY71517.1]
GT5
  AKL17_4622 [AMY71832.1]
GT8
  AKL17_0269 [AMY67531.1]
  AKL17_2308 [AMY69554.1]
GT14
  AKL17_0545 [AMY67805.1]
  AKL17_4303 [AMY71515.1]
GT19
  AKL17_1926 [AMY69175.1]
GT20
  AKL17_4574 [AMY71786.1]
GT25
  AKL17_1762 [AMY69014.1]
GT28
  AKL17_1198 [AMY68454.1]
GT30
  AKL17_4615 [AMY71825.1]
  AKL17_3489 (fragment) [AMY70713.1]
GT32
  AKL17_1302 [AMY68558.1]
GT35
  AKL17_4625 [AMY71835.1]
GT51
  AKL17_0334 [AMY67596.1]
  AKL17_4285 [AMY71498.1]
  AKL17_1846 [AMY69096.1]
GT83
  AKL17_0628 (fragment) [AMY67888.1]
  AKL17_0630 [AMY67890.1]
GT84+GH189+GH94
  AKL17_2286 [AMY69532.1]
GT107+GT107
  AKL17_3001 [AMY70235.1]
GT119
  AKL17_0708 [AMY67967.1]
  AKL17_1197 [AMY68453.1]
GTnc
  AKL17_4204 [AMY71419.1]
  AKL17_1293 [AMY68549.1]
  AKL17_4304 [AMY71516.1]
  AKL17_1297 [AMY68553.1]
  AKL17_2962 [AMY70196.1]
  AKL17_0419 [AMY67680.1]
PL15
  AKL17_3790 [AMY71012.1]
CE4
  AKL17_0568 [AMY67828.1]
CE11
  AKL17_1206 [AMY68462.1]
CBM48+GH13
  AKL17_4624 [AMY71834.1]
  AKL17_1310 [AMY68566.1]
  AKL17_1308 [AMY68564.1]
  AKL17_4621 [AMY71831.1]
CBM50
  AKL17_2313 [AMY69559.1]
CBM50+CBM50
  AKL17_2199 [AMY69445.1]

This is Frigidibacter mobilis cai42.